# RNA degradation - Candidatus Brevifilum fermentans
KEGG pathway abat03018
Organism: Candidatus Brevifilum fermentans (Prokaryotes > Bacteria > Chloroflexota > Brevifilum)
Projected from a reference pathway through KEGG orthologs, so not all of it need apply to this organism.
Only part of this genome's gene assignments is listed here.
Class: Genetic Information Processing > Folding, sorting and degradation

Genes:
- pfkA (CFX1CAM_1398): 6-phosphofructokinase [K00850; EC 2.7.1.11]
- pnp (CFX1CAM_1967): polynucleotide phosphorylase/polyadenylase [K00962; EC 2.7.7.8]
- eno (CFX1CAM_0301): enolase [K01689; EC 4.2.1.11]
- rho (CFX1CAM_1930): transcription termination factor Rho [K03628]
- dnaK (CFX1CAM_2072): molecular chaperone DnaK [K04043]
- dnaK (CFX1CAM_2156): molecular chaperone DnaK [K04043]
- groL (CFX1CAM_1876): Cpn60 chaperonin GroEL, large subunit of GroESL [K04077; EC 5.6.1.7]
- rnjA (CFX1CAM_0010): ribonuclease J [K12574; EC 3.1.-.-]
- rny (CFX1CAM_0285): ribonucrease Y [K18682; EC 3.1.-.-]
